Organism: Maribacter litoralis. Proteins placed by automatic annotation (unreviewed entries).

Sub-pathway: AMP from ADP
Step 1 of 1: adenylate kinase (EC 2.7.4.3). Genes: adk (MARI151_30499, A0A653T1T8)
  AMP + ATP = 2 ADP [RHEA:12973]

Sub-pathway: AMP from adenine
Step 1 of 1: adenine phosphoribosyltransferase (EC 2.4.2.7). Genes: apt (MARI151_50034, A0A653U9N0)
  AMP + diphosphate = 5-phospho-alpha-D-ribose 1-diphosphate + adenine [RHEA:16609]

Pathway: AMP biosynthesis via salvage pathway (purine metabolism) in Maribacter litoralis.
